A KEGG organism pathway
Organism: Pseudomonas koreensis (Prokaryotes > Bacteria > other Gammaproteobacteria > Pseudomonas)
Derived from the reference map by orthology, which does not show that the pathway is active here.

Genes:
  AYO71_08410: DNA mismatch repair protein MutS [K03555]
  mutL (AYO71_05390): DNA mismatch repair protein MutL [K03572]
  uvrD (AYO71_00365): DNA helicase II [K03657; EC 5.6.2.4]
  sbcB (AYO71_24135): exodeoxyribonuclease I [K01141; EC 3.1.11.1]
  AYO71_24890: exodeoxyribonuclease VII large subunit [K03601; EC 3.1.11.6]
  AYO71_26890: exodeoxyribonuclease VII small subunit [K03602; EC 3.1.11.6]
  AYO71_07910: single-stranded-DNA-specific exonuclease RecJ [K07462; EC 3.1.-.-]
  AYO71_27105: single-stranded DNA-binding protein [K03111]
  AYO71_08320: DNA polymerase III subunit alpha [K02337; EC 2.7.7.7]
  AYO71_02770: DNA polymerase III subunit beta [K02338; EC 2.7.7.7]
  AYO71_11970: hypothetical protein [K02343; EC 2.7.7.7]
  AYO71_26650: DNA polymerase III subunit delta [K02340; EC 2.7.7.7]
  AYO71_22750: DNA polymerase III subunit delta' [K02341; EC 2.7.7.7]
  AYO71_13585: DNA polymerase III subunit epsilon [K02342; EC 2.7.7.7]
  AYO71_26495: DNA polymerase III subunit epsilon [K02342; EC 2.7.7.7]
  AYO71_27820: DNA polymerase III subunit epsilon [K02342; EC 2.7.7.7]
  AYO71_07690: DNA polymerase III subunit chi [K02339; EC 2.7.7.7]
  AYO71_11940: DNA ligase (NAD(+)) LigA [K01972; EC 6.5.1.2]
  AYO71_28195: DNA ligase B [K01972; EC 6.5.1.2]

The pathway described above: Mismatch repair - Pseudomonas koreensis
KEGG pathway pkr03430
Class: Genetic Information Processing > Replication and repair
